Organism: Betta splendens. Proteins placed by automatic annotation (unreviewed entries).

Member: leukotriene-A4 hydrolase (EC 3.3.2.6). Genes: lta4h (A0A6P7NKD9)
  leukotriene A4 + H2O = leukotriene B4 [RHEA:22324]

Pathway: leukotriene B4 biosynthesis (lipid metabolism) in Betta splendens.
